2-deoxy-D-ribose 1-phosphate degradation in Pseudoclavibacter terrae

Class: Carbohydrate degradation. Proteins placed by automatic annotation (unreviewed entries).

Sub-pathway: D-glyceraldehyde 3-phosphate and acetaldehyde from 2-deoxy-alpha-D-ribose 1-phosphate
Step 2 of 2: deoxyribose-phosphate aldolase (EC 4.1.2.4). Genes: deoC (F8O03_14670, A0A7J5AZ20), deoC (F8O03_00775, A0A7J5B428)
  2-deoxy-D-ribose 5-phosphate = D-glyceraldehyde 3-phosphate + acetaldehyde [RHEA:12821]
